Lysine degradation in unclassified Ruminococcaceae (metagenomic species pangenome msp_1508)
Subsystem of Gut microbiome atlas model msp_1508, a genome-scale metabolic model of unclassified Ruminococcaceae (metagenomic species pangenome msp_1508). It holds 3 reactions.
The model file names no subsystems; reactions are grouped by the subsystem or pathway that their identifiers have in BiGG, VMH, KEGG or MetaCyc, so a group may be only a fragment of its pathway.

1. L-Lysine carboxy-lyase, EC 4.1.1.18
   L-Lysine + H+ => CO2 + Cadaverine  (cytosol)

2. 5,10-Methylenetetrahydrofolate:glycine hydroxymethyltransferase, EC 2.1.2.1, 4.1.2.-
   Glycine + 4-Trimethylammoniobutanal <=> 3-Hydroxy-N6,N6,N6-trimethyl-L-lysine  (cytosol)

3. L-erythro-3,5-diaminohexanoate:NAD+ oxidoreductase (deaminating), EC 1.4.1.11
   NADH + NH3 + H+ + (S)-5-Amino-3-oxohexanoate => H2O + NAD + (3S,5S)-3,5-Diaminocaproate  (cytosol)